Organism: Oryza sativa Kitaake
Source: MapMan bin assignment (PLAZA 5.0)

Genes assigned to this bin (1):
- OsKitaake02g117400

MapMan bin: RNA processing > organelle machinery > pre-mRNA splicing > mitochondrial RNA splicing > group-II intron splicing > splicing factor (MISF68)
Identifier: 16.11.4.2.1.11
Parent bin: RNA processing > organelle machinery > pre-mRNA splicing > mitochondrial RNA splicing > group-II intron splicing
